Organism: Terrapene triunguis. Proteins placed by automatic annotation (unreviewed entries).

Member: 17beta-estradiol 17-dehydrogenase (EC 1.1.1.62). Genes: HSD17B1 (A0A674IDC4)
  17beta-estradiol + NADP(+) = estrone + NADPH + H(+) [RHEA:24616]
  17beta-estradiol + NAD(+) = estrone + NADH + H(+) [RHEA:24612]

Pathway: estrogen biosynthesis (steroid biosynthesis) in Terrapene triunguis.
